Methionine Metabolism in Vibrio natriegens NBRC 15636 = ATCC 14048 = DSM 759
Subsystem of Vibrio-natriegens-ATCC_14048-LB (27410/27410-2020-group-project-group-7_vibrio-natriegens), a genome-scale metabolic model of Vibrio natriegens NBRC 15636 = ATCC 14048 = DSM 759. It holds 22 reactions and 19 genes.
The model file names no subsystems; reactions are grouped by the subsystem or pathway that their identifiers have in BiGG, VMH, KEGG or MetaCyc, so a group may be only a fragment of its pathway.

- Acetyl-CoA + L-Homoserine <=> CoA + O Acetyl L homoserine in the cytosol. Homoserine O trans acetylase (EC 2.3.1.31), no gene assigned.
- Hydrogen sulfide + O Acetyl L homoserine => Acetate + H+ + L-Homocysteine in the cytosol. O acetylhomoserine  thiol  lyase (EC 2.5.1.49), encoded by WP_020333661.1 or WP_020334539.1.
- S-Adenosyl-L-methionine + L-Homocysteine => S-Adenosyl-L-homocysteine + H+ + L-Methionine in the cytosol. Homocysteine S-methyltransferase (EC 2.1.1.10), encoded by WP_020335995.1.
- S-Adenosyl-L-homocysteine + H2O => Adenine + S-Ribosyl-L-homocysteine in the cytosol. S-adenosylhomocysteine nucleosidase (EC 3.2.2.9), encoded by WP_014230819.1.
- S-Ribosyl-L-homocysteine => 4,5-dihydroxy-2,3-pentanedione + L-Homocysteine in the cytosol. S-ribosylhomocysteine cleavage enzyme (EC 4.4.1.21), encoded by WP_014232962.1.
- 4,5-dihydroxy-2,3-pentanedione => H2O + 4-hydroxy-5-methyl-3(2H)-furanone in the cytosol. 4,5-dihydroxy-2,3-pentanedione cyclization (spontaneous), spontaneous (no gene).
- 5-Methyltetrahydrofolate + L-Homocysteine => H+ + L-Methionine + 5,6,7,8-Tetrahydrofolate in the cytosol. Methionine synthase (EC 2.1.1.13), encoded by WP_020334526.1 or WP_020335577.1.
- ATP + H2O + L-Methionine => S-Adenosyl-L-methionine + Phosphate + Diphosphate in the cytosol. Methionine adenosyltransferase (EC 2.5.1.6), encoded by WP_014233023.1.
- S-Adenosyl-L-methionine + Cytosine <=> S-Adenosyl-L-homocysteine + H+ + 5-Methylcytosine in the cytosol. Cytosine 5 methyltransferase (EC 2.1.1.37), no gene assigned.
- H2O + L-Methionine => 2-Oxobutanoate + Ammonium + Methanethiol in the cytosol. Methionine g lyase (EC 4.4.1.11), encoded by WP_020334539.1.
- Hydrogen peroxide + L-Methionine => H2O + L-Methionine Sulfoxide in the cytosol. Methionine oxidation (spontaneous), spontaneous (no gene).
- L-Methionine Sulfoxide + Reduced thioredoxin => H2O + L-Methionine + Oxidized thioredoxin in the cytosol. L-methionine-S-oxide reductase (EC 1.8.4.14), encoded by WP_014233348.1 or WP_020334347.1 or WP_020334400.1 or WP_020334841.1 or (WP_014233348.1 and WP_020335107.1) or (WP_014233348.1 and WP_020335821.1) or (WP_020334841.1 and WP_020335107.1) or (WP_020334841.1 and WP_020335821.1).
- Hydrogen peroxide + L-Methionine => H2O + L-methionine-R-sulfoxide in the cytosol. Methionine oxidation 2 (spontaneous), spontaneous (no gene).
- L-methionine-R-sulfoxide + Reduced thioredoxin => H2O + L-Methionine + Oxidized thioredoxin in the cytosol. L-methionine-R-sulfoxide reductase (EC 1.8.4.14), encoded by WP_014233348.1 or WP_020334347.1 or WP_020334841.1 or (WP_014233348.1 and WP_020334550.1) or (WP_020334550.1 and WP_020334841.1).
- 5-Methyltetrahydrofolate + L-Homocysteine => L-Methionine + 5,6,7,8-Tetrahydrofolate in the cytosol. METS (EC 2.1.1.13), encoded by WP_020334526.1 or WP_020335577.1.
- L-Cysteine + O Acetyl L homoserine => Acetate + L-Cystathionine + H+ in the cytosol. Metb1 (EC 2.5.1.48), encoded by WP_020334539.1.
- L-Cystathionine + H2O => 2-Oxobutanoate + L-Cysteine + Ammonium in the cytosol. Cystathionine g lyase (EC 4.4.1.1), encoded by WP_020334539.1.
- L-Cysteine + O-Succinyl-L-homoserine => L-Cystathionine + H+ + Succinate in the cytosol. O-succinylhomoserine lyase (L-cysteine) (EC 2.5.1.48), encoded by WP_020334539.1 or WP_020334622.1.
- L-Cystathionine + H2O => L-Homocysteine + Ammonium + Pyruvate in the cytosol. Cystathionine b-lyase (EC 4.4.1.8), encoded by WP_020332971.1 or WP_020334539.1 or WP_020335210.1.
- L-Homoserine + Succinyl-CoA => CoA + O-Succinyl-L-homoserine in the cytosol. Homoserine O-succinyltransferase (EC 2.3.1.46), encoded by WP_014232008.1.
- Hydrogen sulfide + O-Succinyl-L-homoserine => H+ + L-Homocysteine + Succinate in the cytosol. O-succinylhomoserine lyase (H2S) (EC 2.5.1.48), encoded by WP_020334539.1.
- H2O + O-Succinyl-L-homoserine => 2-Oxobutanoate + H+ + Ammonium + Succinate in the cytosol. O succinylhomoserine lyase  elimination   reversible (EC 4.2.99.9), encoded by WP_020334539.1.

Genes: WP_014230819.1, WP_020333661.1, WP_020334539.1, WP_020332971.1, WP_020335210.1, WP_020335995.1, WP_014232008.1, WP_014233023.1, WP_020334526.1, WP_020335577.1, WP_014233348.1, WP_020334347.1, WP_020334400.1, WP_020334841.1, WP_020335107.1, WP_020335821.1, WP_020334550.1, WP_014232962.1, WP_020334622.1